UDP-alpha-D-glucuronate biosynthesis in Rubrobacter xylanophilus

Class: Nucleotide-sugar biosynthesis. Proteins placed by automatic annotation (unreviewed entries).

Sub-pathway: UDP-alpha-D-glucuronate from UDP-alpha-D-glucose
Step 1 of 1: UDP-glucose 6-dehydrogenase (EC 1.1.1.22). Genes: RxyAA322_24770 (A0A510HP77)
  UDP-alpha-D-glucose + 2 NAD(+) + H2O = UDP-alpha-D-glucuronate + 2 NADH + 3 H(+) [RHEA:23596]
